EMBL GEMs Afipia felis ATCC 53690: Transport, Inner Membrane
Organism: Afipia felis ATCC 53690
143 reactions and 87 genes.
The model file names no subsystems; reactions are grouped by the subsystem or pathway that their identifiers have in BiGG, VMH, KEGG or MetaCyc, so a group may be only a fragment of its pathway.

1. 1,2 diacylglycerol transport via flipping (periplasm to cytoplasm, n-C12:0) (12DGR120tipp)
   1,2-Diacyl-sn-glycerol (didodecanoyl, n-C12:0) [periplasm] => 1,2-Diacyl-sn-glycerol (didodecanoyl, n-C12:0) [cytosol]

2. 1,2 diacylglycerol transport via flipping (periplasm to cytoplasm, n-C14:0) (12DGR140tipp)
   1,2-Diacyl-sn-glycerol (ditetradecanoyl, n-C14:0) [periplasm] => 1,2-Diacyl-sn-glycerol (ditetradecanoyl, n-C14:0) [cytosol]

3. 1,2 diacylglycerol transport via flipping (periplasm to cytoplasm, n-C14:1) (12DGR141tipp)
   1,2-Diacyl-sn-glycerol (ditetradec-7-enoyl, n-C14:1) [periplasm] => 1,2-Diacyl-sn-glycerol (ditetradec-7-enoyl, n-C14:1) [cytosol]

4. 1,2 diacylglycerol transport via flipping (periplasm to cytoplasm, n-C16:0) (12DGR160tipp)
   1,2-Diacyl-sn-glycerol (dihexadecanoyl, n-C16:0) [periplasm] => 1,2-Diacyl-sn-glycerol (dihexadecanoyl, n-C16:0) [cytosol]

5. 1,2 diacylglycerol transport via flipping (periplasm to cytoplasm, n-C16:1) (12DGR161tipp)
   1,2-Diacyl-sn-glycerol (dihexadec-9-enoyl, n-C16:1) [periplasm] => 1,2-Diacyl-sn-glycerol (dihexadec-9-enoyl, n-C16:1) [cytosol]

6. 1,2 diacylglycerol transport via flipping (periplasm to cytoplasm, n-C18:0) (12DGR180tipp)
   1,2-Diacyl-sn-glycerol (dioctadecanoyl, n-C18:0) [periplasm] => 1,2-Diacyl-sn-glycerol (dioctadecanoyl, n-C18:0) [cytosol]

7. 1,2 diacylglycerol transport via flipping (periplasm to cytoplasm, n-C18:1) (12DGR181tipp)
   1,2-Diacyl-sn-glycerol (dioctadec-11-enoyl, n-C18:1) [periplasm] => 1,2-Diacyl-sn-glycerol (dioctadec-11-enoyl, n-C18:1) [cytosol]

8. 2-Acyl-sn-glycero-3-phosphoethanolamine (n-C12:0) transporter via facilitated diffusion (periplasm) (2AGPE120tipp)
   2-Acyl-sn-glycero-3-phosphoethanolamine (n-C12:0) [periplasm] => 2-Acyl-sn-glycero-3-phosphoethanolamine (n-C12:0) [cytosol]

9. 2-Acyl-sn-glycero-3-phosphoethanolamine (n-C14:0) transporter via facilitated diffusion (periplasm) (2AGPE140tipp)
   2-Acyl-sn-glycero-3-phosphoethanolamine (n-C14:0) [periplasm] => 2-Acyl-sn-glycero-3-phosphoethanolamine (n-C14:0) [cytosol]

10. 2-Acyl-sn-glycero-3-phosphoethanolamine (n-C14:1) transporter via facilitated diffusion (periplasm) (2AGPE141tipp)
   2-Acyl-sn-glycero-3-phosphoethanolamine (n-C14:1) [periplasm] => 2-Acyl-sn-glycero-3-phosphoethanolamine (n-C14:1) [cytosol]

11. 2-Acyl-sn-glycero-3-phosphoethanolamine (n-C16:0) transporter via facilitated diffusion (periplasm) (2AGPE160tipp)
   2-Acyl-sn-glycero-3-phosphoethanolamine (n-C16:0) [periplasm] => 2-Acyl-sn-glycero-3-phosphoethanolamine (n-C16:0) [cytosol]

12. 2-Acyl-sn-glycero-3-phosphoethanolamine (n-C16:1) transporter via facilitated diffusion (periplasm) (2AGPE161tipp)
   2-Acyl-sn-glycero-3-phosphoethanolamine (n-C16:1) [periplasm] => 2-Acyl-sn-glycero-3-phosphoethanolamine (n-C16:1) [cytosol]

13. 2-Acyl-sn-glycero-3-phosphoethanolamine (n-C18:0) transporter via facilitated diffusion (periplasm) (2AGPE180tipp)
   2-Acyl-sn-glycero-3-phosphoethanolamine (n-C18:0) [periplasm] => 2-Acyl-sn-glycero-3-phosphoethanolamine (n-C18:0) [cytosol]

14. 2-Acyl-sn-glycero-3-phosphoethanolamine (n-C18:1) transporter via facilitated diffusion (periplasm) (2AGPE181tipp)
   2-Acyl-sn-glycero-3-phosphoethanolamine (n-C18:1) [periplasm] => 2-Acyl-sn-glycero-3-phosphoethanolamine (n-C18:1) [cytosol]

15. 2-Acyl-sn-glycero-3-phosphoglycerol (n-C12:0) transporter via facilitated diffusion (periplasm) (2AGPG120tipp)
   2-Acyl-sn-glycero-3-phosphoglycerol (n-C12:0) [periplasm] => 2-Acyl-sn-glycero-3-phosphoglycerol (n-C12:0) [cytosol]

16. 2-Acyl-sn-glycero-3-phosphoglycerol (n-C18:0) transporter via facilitated diffusion (periplasm) (2AGPG180tipp)
   2-Acyl-sn-glycero-3-phosphoglycerol (n-C18:0) [periplasm] => 2-Acyl-sn-glycero-3-phosphoglycerol (n-C18:0) [cytosol]

17. 2-Acyl-sn-glycero-3-phosphoglycerol (n-C18:1) transporter via facilitated diffusion (periplasm) (2AGPG181tipp)
   2-Acyl-sn-glycero-3-phosphoglycerol (n-C18:1) [periplasm] => 2-Acyl-sn-glycero-3-phosphoglycerol (n-C18:1) [cytosol]

18. 2DHGLCNkt tpp (2DHGLCNkt_tpp)
   H+ [periplasm] + 2-Dehydro-D-gluconate [periplasm] => H+ [cytosol] + 2-Dehydro-D-gluconate [cytosol]
   Genes: WP_002717908.1

19. H+/Isovalerate symport (periplasm) (3MBt2pp)
   H+ [periplasm] + 3-Methylbutanoic acid [periplasm] => H+ [cytosol] + 3-Methylbutanoic acid [cytosol]
   Genes: WP_002718113.1

20. Na+/Isovalerate symport (periplasm) (3MBt4pp)
   Sodium [periplasm] + 3-Methylbutanoic acid [periplasm] => Sodium [cytosol] + 3-Methylbutanoic acid [cytosol]
   Genes: WP_002718113.1

21. 3OXOADPt LPAREN pp RPAREN (3OXOADPt_pp)
   H+ [periplasm] + 3-Oxoadipate [periplasm] <=> H+ [cytosol] + 3-Oxoadipate [cytosol]
   Genes: WP_002715764.1

22. 4 hydroxyphenylacetate transport in via proton symport periplasm (4HOXPACt2pp)
   H+ [periplasm] + 4-Hydroxyphenylacetate [periplasm] => H+ [cytosol] + 4-Hydroxyphenylacetate [cytosol]
   Genes: WP_002716508.1 or WP_002717908.1

23. Acetate reversible transport via proton symport (periplasm) (ACt2rpp)
   Acetate [periplasm] + H+ [periplasm] <=> Acetate [cytosol] + H+ [cytosol]
   Genes: WP_002716073.1 or WP_002718113.1

24. Na+/Acetate symport (periplasm) (ACt4pp)
   Acetate [periplasm] + Sodium [periplasm] <=> Acetate [cytosol] + Sodium [cytosol]
   Genes: WP_002717719.1 or WP_002718113.1

25. 2-oxoglutarate reversible transport via symport (periplasm) (AKGt2rpp)
   2-Oxoglutarate [periplasm] + H+ [periplasm] <=> 2-Oxoglutarate [cytosol] + H+ [cytosol]
   Genes: WP_002715764.1 or WP_002718137.1

26. L-arginine transport via ABC system (periplasm) (ARGabcpp), EC 3.6.3.21
   ATP [cytosol] + H2O [cytosol] + L-Arginine [periplasm] => ADP [cytosol] + L-Arginine [cytosol] + H+ [cytosol] + Phosphate [cytosol]
   Genes: WP_002715924.1 and WP_002715925.1 and WP_002715926.1 and WP_002715927.1

27. Arginine/agmatine antiport (periplasm) (ARGAGMt7pp)
   Agmatine [cytosol] + L-Arginine [periplasm] <=> L-Arginine [cytosol] + Agmatine [periplasm]

28. Arsenite transporter via sodium antiport (periplasm) (ASO3t4pp)
   Arsenite [cytosol] + Sodium [periplasm] => Sodium [cytosol] + Arsenite [periplasm]
   Genes: WP_002717459.1

29. L-aspartate transport via ABC system (periplasm) (ASPabcpp), EC 3.6.3.21
   ATP [cytosol] + H2O [cytosol] + L-Aspartate [periplasm] => ADP [cytosol] + L-Aspartate [cytosol] + H+ [cytosol] + Phosphate [cytosol]
   Genes: (WP_002715924.1 and WP_002715925.1 and WP_002715926.1 and WP_002715927.1) or (WP_002718819.1 and WP_002718820.1 and WP_002718821.1 and WP_002718822.1)

30. Aspartate transport via proton symport (2 H) (periplasm) (ASPt2_2pp)
   L-Aspartate [periplasm] + 2 H+ [periplasm] => L-Aspartate [cytosol] + 2 H+ [cytosol]
   Genes: WP_002716073.1

31. Butanesulfonate transport via ABC system (periplasm) (BUTSO3abcpp)
   ATP [cytosol] + H2O [cytosol] + Butanesulfonate [periplasm] => ADP [cytosol] + Butanesulfonate [cytosol] + H+ [cytosol] + Phosphate [cytosol]
   Genes: (WP_002715398.1 and WP_002716743.1 and WP_002717028.1) or (WP_002717263.1 and WP_002718556.1 and WP_002718559.1) or (WP_002718145.1 and WP_002718556.1 and WP_002718559.1) or (WP_002718145.1 and WP_002718556.1 and WP_002718791.1) or (WP_002718145.1 and WP_002718557.1 and WP_002718559.1)

32. Butyrate transport via proton symport, reversible (periplasm) (BUTt2rpp)
   Butyrate (n-C4:0) [periplasm] + H+ [periplasm] <=> Butyrate (n-C4:0) [cytosol] + H+ [cytosol]
   Genes: WP_002718113.1

33. Butyrate transport via sodium symport (periplasm) (BUTt4pp)
   Butyrate (n-C4:0) [periplasm] + Sodium [periplasm] => Butyrate (n-C4:0) [cytosol] + Sodium [cytosol]
   Genes: WP_002718113.1

34. Benzoate transport in via proton symport (periplasm) (BZt1pp)
   H+ [periplasm] + Benzoate [periplasm] => H+ [cytosol] + Benzoate [cytosol]
   Genes: WP_002716073.1 or WP_002717575.1

35. Calcium transport via ABC system (periplasm) (CA2abcpp), EC 3.6.3.8
   ATP [cytosol] + H2O [cytosol] + Calcium [periplasm] => ADP [cytosol] + Calcium [cytosol] + H+ [cytosol] + Phosphate [cytosol]
   Genes: WP_002717329.1

36. L-Cysteinylglycine (Cys-Gly) transport via ABC system (periplasm) (CGLYabcpp)
   ATP [cytosol] + H2O [cytosol] + Cys-Gly [periplasm] => ADP [cytosol] + Cys-Gly [cytosol] + H+ [cytosol] + Phosphate [cytosol]

37. CO2 transporter via diffusion (periplasm) (CO2tpp)
   CO2 [periplasm] <=> CO2 [cytosol]
   Genes: none (spontaneous)

38. L-carnitine outward transport (H+ antiport) (CRNt2rpp)
   L-Carnitine [periplasm] + H+ [periplasm] <=> L-Carnitine [cytosol] + H+ [cytosol]
   Genes: WP_002715414.1 or WP_002717371.1 or WP_002717730.1

39. Cyanate transport via proton symport (periplasm) (CYNTt2pp)
   Cyanate [periplasm] + H+ [periplasm] => Cyanate [cytosol] + H+ [cytosol]
   Genes: WP_002717362.1

40. D-alanine transport in via proton symport (periplasm) (DALAt2pp)
   D-Alanine [periplasm] + H+ [periplasm] => D-Alanine [cytosol] + H+ [cytosol]

41. D-lactate transport via proton symport (periplasm) (D_LACt2pp)
   H+ [periplasm] + D-Lactate [periplasm] <=> H+ [cytosol] + D-Lactate [cytosol]
   Genes: WP_002716779.1 or WP_002717111.1

42. Ethanol reversible transport via diffusion (periplasm) (ETOHtrpp)
   Ethanol [periplasm] <=> Ethanol [cytosol]
   Genes: none (spontaneous)

43. Fatty-acid--CoA ligase (isobutanoate transport via vectoral Co-A coupling) (FACOAL40It2pp)
   ATP [cytosol] + CoA [cytosol] + H+ [periplasm] + Isobutyrate [periplasm] => AMP [cytosol] + H+ [cytosol] + Diphosphate [cytosol] + Isobutyryl-CoA [cytosol]

44. Iron (III) transport via ABC system (GTP) (periplasm) (FE3Gabcpp)
   GTP [cytosol] + H2O [cytosol] + Fe3+ [periplasm] => Fe3+ [cytosol] + GDP [cytosol] + H+ [cytosol] + Phosphate [cytosol]

45. Enterochelin transport2 via ABC system periplasm (FEENTER2tpp)
   ATP [cytosol] + Enterochelin [cytosol] + H2O [cytosol] => ADP [cytosol] + H+ [cytosol] + Phosphate [cytosol] + Enterochelin [periplasm]
   Genes: WP_002715941.1

46. Enterochelin transport (secretion) (FEENTERtpp)
   Enterochelin [cytosol] + H+ [periplasm] => H+ [cytosol] + Enterochelin [periplasm]
   Genes: WP_002715079.1

47. Fumarate transport via proton symport (2 H) (periplasm) (FUMt2_2pp)
   Fumarate [periplasm] + 2 H+ [periplasm] => Fumarate [cytosol] + 2 H+ [cytosol]
   Genes: WP_002716073.1

48. D-galacturonate transport via proton symport, reversible (periplasm) (GALURt2rpp)
   D-Galacturonate [periplasm] + H+ [periplasm] <=> D-Galacturonate [cytosol] + H+ [cytosol]
   Genes: WP_040307886.1

49. D-glucose transport in via proton symport (periplasm) (GLCt2pp)
   D-Glucose [periplasm] + H+ [periplasm] => D-Glucose [cytosol] + H+ [cytosol]
   Genes: WP_002716525.1

50. D-glucuronate transport via proton symport, reversible (periplasm) (GLCURt2rpp)
   D-Glucuronate [periplasm] + H+ [periplasm] <=> D-Glucuronate [cytosol] + H+ [cytosol]
   Genes: WP_040307886.1

51. L-glutamate transport via ABC system (periplasm) (GLUabcpp), EC 3.6.3.21
   ATP [cytosol] + H2O [cytosol] + L-Glutamate [periplasm] => ADP [cytosol] + L-Glutamate [cytosol] + H+ [cytosol] + Phosphate [cytosol]
   Genes: (WP_002715924.1 and WP_002715925.1 and WP_002715926.1 and WP_002715927.1) or (WP_002718819.1 and WP_002718820.1 and WP_002718821.1 and WP_002718822.1)

52. Glycolate transport via proton symport, reversible (periplasm) (GLYCLTt2rpp)
   Glycolate [periplasm] + H+ [periplasm] <=> Glycolate [cytosol] + H+ [cytosol]
   Genes: WP_002716779.1 or WP_002717111.1

53. Glycolate transport via sodium symport (periplasm) (GLYCLTt4pp)
   Glycolate [periplasm] + Sodium [periplasm] => Glycolate [cytosol] + Sodium [cytosol]
   Genes: WP_002717719.1

54. Glycerol transport via channel (periplasm) (GLYCtpp)
   Glycerol [cytosol] <=> Glycerol [periplasm]
   Genes: none (spontaneous)

55. Guanine transport via diffusion (periplasm) (GUAtpp)
   Guanine [periplasm] <=> Guanine [cytosol]

56. H2O transport via diffusion (periplasm) (H2Otpp)
   H2O [periplasm] <=> H2O [cytosol]
   Genes: WP_002718721.1 (can also be spontaneous)

57. Hexanoate transport via proton symport, reversible (periplasm) (HEXt2rpp)
   H+ [periplasm] + Hexanoate (n-C6:0) [periplasm] <=> H+ [cytosol] + Hexanoate (n-C6:0) [cytosol]

58. L-histidine transport via ABC system (periplasm) (HISabcpp), EC 3.6.3.21
   ATP [cytosol] + H2O [cytosol] + L-Histidine [periplasm] => ADP [cytosol] + H+ [cytosol] + L-Histidine [cytosol] + Phosphate [cytosol]
   Genes: WP_002715924.1 and WP_002715925.1 and WP_002715926.1 and WP_002715927.1

59. H+/K+ gastric/non-gastric P-ATPase and ABC ATPase (periplasm) (HKtpp), EC 3.6.3.12
   ATP [cytosol] + H2O [cytosol] + Potassium [periplasm] => ADP [cytosol] + Potassium [cytosol] + Phosphate [cytosol] + H+ [periplasm]
   Genes: WP_002715530.1 and WP_002715531.1 and WP_002715532.1

60. Hypoxanthine transport (periplasm) (HYXNtpp)
   Hypoxanthine [periplasm] <=> Hypoxanthine [cytosol]

61. ICITt kt (ICITt_kt)
   H+ [periplasm] + Isocitrate [periplasm] <=> H+ [cytosol] + Isocitrate [cytosol]
   Genes: WP_002715414.1

62. L-isoleucine transport via ABC system (periplasm) (ILEabcpp)
   ATP [cytosol] + H2O [cytosol] + L-Isoleucine [periplasm] => ADP [cytosol] + H+ [cytosol] + L-Isoleucine [cytosol] + Phosphate [cytosol]
   Genes: (WP_002715924.1 and WP_002715925.1 and WP_002715926.1 and WP_002715927.1) or (WP_002715249.1 and WP_002715251.1 and WP_002715252.1 and WP_002715254.1 and WP_002716559.1) or (WP_002715251.1 and WP_002715252.1 and WP_002715253.1 and WP_002715254.1 and WP_040308145.1) or (WP_002716148.1 and WP_002716235.1 and WP_002718607.1 and WP_002718608.1 and WP_002718609.1)

63. KDO(2)-lipid IV A transport via ABC system (periplasm) (K2L4Aabcpp)
   ATP [cytosol] + H2O [cytosol] + KDO(2)-lipid IV(A) [cytosol] => ADP [cytosol] + H+ [cytosol] + Phosphate [cytosol] + KDO(2)-lipid IV(A) [periplasm]
   Genes: WP_002716206.1 or WP_002717617.1 or WP_040307749.1

64. L-leucine transport via ABC system (periplasm) (LEUabcpp)
   ATP [cytosol] + H2O [cytosol] + L-Leucine [periplasm] => ADP [cytosol] + H+ [cytosol] + L-Leucine [cytosol] + Phosphate [cytosol]
   Genes: (WP_002715251.1 and WP_002715252.1 and WP_002715253.1 and WP_002715254.1) or (WP_002715924.1 and WP_002715925.1 and WP_002715926.1 and WP_002715927.1) or (WP_002715249.1 and WP_002715251.1 and WP_002715252.1 and WP_002715254.1 and WP_002716559.1) or (WP_002715251.1 and WP_002715252.1 and WP_002715253.1 and WP_002715254.1 and WP_040308145.1) or (WP_002716148.1 and WP_002716235.1 and WP_002718607.1 and WP_002718608.1 and WP_002718609.1)

65. L-lactate reversible transport via proton symport (periplasm) (L_LACt2rpp)
   H+ [periplasm] + L-Lactate [periplasm] <=> H+ [cytosol] + L-Lactate [cytosol]
   Genes: WP_002716779.1 or WP_002717111.1

66. D-Malate transport via proton symport (2 H) (periplasm) (MALDt2_2pp)
   2 H+ [periplasm] + D-Malate [periplasm] => 2 H+ [cytosol] + D-Malate [cytosol]
   Genes: WP_002716073.1

67. Malate transport via proton symport (2 H) (periplasm) (MALt2_2pp)
   2 H+ [periplasm] + L-Malate [periplasm] => 2 H+ [cytosol] + L-Malate [cytosol]
   Genes: WP_002716073.1

68. Methanol reversible transport via diffusion (periplasm) (MEOHtrpp)
   Methanol [periplasm] <=> Methanol [cytosol]
   Genes: none (spontaneous)

69. L-methionine transport via ABC system (periplasm) (METabcpp)
   ATP [cytosol] + H2O [cytosol] + L-Methionine [periplasm] => ADP [cytosol] + H+ [cytosol] + L-Methionine [cytosol] + Phosphate [cytosol]
   Genes: WP_002715924.1 and WP_002715925.1 and WP_002715926.1 and WP_002715927.1

70. Nitrate transport via ABC system (periplasm) (NO3abcpp), EC 3.6.3.26
   ATP [cytosol] + H2O [cytosol] + Nitrate [periplasm] => ADP [cytosol] + H+ [cytosol] + Nitrate [cytosol] + Phosphate [cytosol]
   Genes: WP_002715797.1 and WP_002715799.1

71. Oxaloacetate transport via proton symport 2 H  periplasm (OAAt2_2pp)
   2 H+ [periplasm] + Oxaloacetate [periplasm] => 2 H+ [cytosol] + Oxaloacetate [cytosol]
   Genes: WP_002716073.1

72. Orotate transport via proton symport (2 H) (periplasm) (OROTt2_2pp)
   2 H+ [periplasm] + Orotate [periplasm] => 2 H+ [cytosol] + Orotate [cytosol]
   Genes: WP_002716073.1

73. Phosphatidate transport via ABC system (n-C12:0, periplasm) (PA120abcpp)
   ATP [cytosol] + H2O [cytosol] + 1,2-didodecanoyl-sn-glycerol 3-phosphate [cytosol] => ADP [cytosol] + H+ [cytosol] + Phosphate [cytosol] + 1,2-didodecanoyl-sn-glycerol 3-phosphate [periplasm]
   Genes: WP_002716206.1 or WP_002717150.1 or WP_002717617.1 or WP_040307749.1

74. Phosphatidate transport via ABC system (n-C14:0, periplasm) (PA140abcpp)
   ATP [cytosol] + H2O [cytosol] + 1,2-ditetradecanoyl-sn-glycerol 3-phosphate [cytosol] => ADP [cytosol] + H+ [cytosol] + Phosphate [cytosol] + 1,2-ditetradecanoyl-sn-glycerol 3-phosphate [periplasm]
   Genes: WP_002716206.1 or WP_002717150.1 or WP_002717617.1 or WP_040307749.1

75. Phosphatidate transport via ABC system (n-C14:1, periplasm) (PA141abcpp)
   ATP [cytosol] + H2O [cytosol] + 1,2-ditetradec-7-enoyl-sn-glycerol 3-phosphate [cytosol] => ADP [cytosol] + H+ [cytosol] + Phosphate [cytosol] + 1,2-ditetradec-7-enoyl-sn-glycerol 3-phosphate [periplasm]
   Genes: WP_002716206.1 or WP_002717150.1 or WP_002717617.1 or WP_040307749.1

76. Phosphatidate transport via ABC system (n-C16:0, periplasm) (PA160abcpp)
   ATP [cytosol] + H2O [cytosol] + 1,2-dihexadecanoyl-sn-glycerol 3-phosphate [cytosol] => ADP [cytosol] + H+ [cytosol] + Phosphate [cytosol] + 1,2-dihexadecanoyl-sn-glycerol 3-phosphate [periplasm]
   Genes: WP_002716206.1 or WP_002717150.1 or WP_002717617.1 or WP_040307749.1

77. Phosphatidate transport via ABC system (n-C16:1, periplasm) (PA161abcpp)
   ATP [cytosol] + H2O [cytosol] + 1,2-dihexadec-9-enoyl-sn-glycerol 3-phosphate [cytosol] => ADP [cytosol] + H+ [cytosol] + Phosphate [cytosol] + 1,2-dihexadec-9-enoyl-sn-glycerol 3-phosphate [periplasm]
   Genes: WP_002716206.1 or WP_002717150.1 or WP_002717617.1 or WP_040307749.1

78. Phosphatidate transport via ABC system (n-C18:0, periplasm) (PA180abcpp)
   ATP [cytosol] + H2O [cytosol] + 1,2-dioctadecanoyl-sn-glycerol 3-phosphate [cytosol] => ADP [cytosol] + H+ [cytosol] + Phosphate [cytosol] + 1,2-dioctadecanoyl-sn-glycerol 3-phosphate [periplasm]
   Genes: WP_002716206.1 or WP_002717150.1 or WP_002717617.1 or WP_040307749.1

79. Phosphatidate transport via ABC system (n-C18:1, periplasm) (PA181abcpp)
   ATP [cytosol] + H2O [cytosol] + 1,2-dioctadec-11-enoyl-sn-glycerol 3-phosphate [cytosol] => ADP [cytosol] + H+ [cytosol] + Phosphate [cytosol] + 1,2-dioctadec-11-enoyl-sn-glycerol 3-phosphate [periplasm]
   Genes: WP_002716206.1 or WP_002717150.1 or WP_002717617.1 or WP_040307749.1

80. Phosphatidylethanolamine transport via ABC system (n-C12:0, periplasm) (PE120abcpp)
   ATP [cytosol] + H2O [cytosol] + Phosphatidylethanolamine (didodecanoyl, n-C12:0) [cytosol] => ADP [cytosol] + H+ [cytosol] + Phosphate [cytosol] + Phosphatidylethanolamine (didodecanoyl, n-C12:0) [periplasm]
   Genes: WP_002716206.1 or WP_002717150.1 or WP_002717617.1 or WP_040307749.1

81. Phosphatidylethanolamine transport via ABC system (n-C14:0, periplasm) (PE140abcpp)
   ATP [cytosol] + H2O [cytosol] + Phosphatidylethanolamine (ditetradecanoyl, n-C14:0) [cytosol] => ADP [cytosol] + H+ [cytosol] + Phosphate [cytosol] + Phosphatidylethanolamine (ditetradecanoyl, n-C14:0) [periplasm]
   Genes: WP_002716206.1 or WP_002717150.1 or WP_002717617.1 or WP_040307749.1

82. Phosphatidylethanolamine transport via ABC system (n-C14:1, periplasm) (PE141abcpp)
   ATP [cytosol] + H2O [cytosol] + Phosphatidylethanolamine (ditetradec-7-enoyl, n-C14:1) [cytosol] => ADP [cytosol] + H+ [cytosol] + Phosphate [cytosol] + Phosphatidylethanolamine (ditetradec-7-enoyl, n-C14:1) [periplasm]
   Genes: WP_002716206.1 or WP_002717150.1 or WP_002717617.1 or WP_040307749.1

83. Phosphatidylethanolamine transport via ABC system (n-C16:0, periplasm) (PE160abcpp)
   ATP [cytosol] + H2O [cytosol] + Phosphatidylethanolamine (dihexadecanoyl, n-C16:0) [cytosol] => ADP [cytosol] + H+ [cytosol] + Phosphate [cytosol] + Phosphatidylethanolamine (dihexadecanoyl, n-C16:0) [periplasm]
   Genes: WP_002716206.1 or WP_002717150.1 or WP_002717617.1 or WP_040307749.1

84. Phosphatidylethanolamine transport via ABC system (n-C16:1, periplasm) (PE161abcpp)
   ATP [cytosol] + H2O [cytosol] + Phosphatidylethanolamine (dihexadec-9enoyl, n-C16:1) [cytosol] => ADP [cytosol] + H+ [cytosol] + Phosphate [cytosol] + Phosphatidylethanolamine (dihexadec-9enoyl, n-C16:1) [periplasm]
   Genes: WP_002716206.1 or WP_002717150.1 or WP_002717617.1 or WP_040307749.1

85. Phosphatidylethanolamine transport via ABC system (n-C18:0, periplasm) (PE180abcpp)
   ATP [cytosol] + H2O [cytosol] + Phosphatidylethanolamine (dioctadecanoyl, n-C18:0) [cytosol] => ADP [cytosol] + H+ [cytosol] + Phosphate [cytosol] + Phosphatidylethanolamine (dioctadecanoyl, n-C18:0) [periplasm]
   Genes: WP_002716206.1 or WP_002717150.1 or WP_002717617.1 or WP_040307749.1

86. Phosphatidylethanolamine transport via ABC system (n-C18:1, periplasm) (PE181abcpp)
   ATP [cytosol] + H2O [cytosol] + Phosphatidylethanolamine (dioctadec-11-enoyl, n-C18:1) [cytosol] => ADP [cytosol] + H+ [cytosol] + Phosphate [cytosol] + Phosphatidylethanolamine (dioctadec-11-enoyl, n-C18:1) [periplasm]
   Genes: WP_002716206.1 or WP_002717150.1 or WP_002717617.1 or WP_040307749.1

87. Phosphatidylglycerol transport via ABC system (n-C12:0, periplasm) (PG120abcpp)
   ATP [cytosol] + H2O [cytosol] + Phosphatidylglycerol (didodecanoyl, n-C12:0) [cytosol] => ADP [cytosol] + H+ [cytosol] + Phosphate [cytosol] + Phosphatidylglycerol (didodecanoyl, n-C12:0) [periplasm]
   Genes: WP_002716206.1 or WP_002717150.1 or WP_002717617.1 or WP_040307749.1

88. Phosphatidylglycerol transport via ABC system (n-C14:0, periplasm) (PG140abcpp)
   ATP [cytosol] + H2O [cytosol] + Phosphatidylglycerol (ditetradecanoyl, n-C14:0) [cytosol] => ADP [cytosol] + H+ [cytosol] + Phosphate [cytosol] + Phosphatidylglycerol (ditetradecanoyl, n-C14:0) [periplasm]
   Genes: WP_002716206.1 or WP_002717150.1 or WP_002717617.1 or WP_040307749.1

89. Phosphatidylglycerol transport via ABC system (n-C14:1, periplasm) (PG141abcpp)
   ATP [cytosol] + H2O [cytosol] + Phosphatidylglycerol (ditetradec-7-enoyl, n-C14:1) [cytosol] => ADP [cytosol] + H+ [cytosol] + Phosphate [cytosol] + Phosphatidylglycerol (ditetradec-7-enoyl, n-C14:1) [periplasm]
   Genes: WP_002716206.1 or WP_002717150.1 or WP_002717617.1 or WP_040307749.1

90. Phosphatidylglycerol transport via ABC system (n-C16:0, periplasm) (PG160abcpp)
   ATP [cytosol] + H2O [cytosol] + Phosphatidylglycerol (dihexadecanoyl, n-C16:0) [cytosol] => ADP [cytosol] + H+ [cytosol] + Phosphate [cytosol] + Phosphatidylglycerol (dihexadecanoyl, n-C16:0) [periplasm]
   Genes: WP_002716206.1 or WP_002717150.1 or WP_002717617.1 or WP_040307749.1

91. Phosphatidylglycerol transport via ABC system (n-C16:1, periplasm) (PG161abcpp)
   ATP [cytosol] + H2O [cytosol] + Phosphatidylglycerol (dihexadec-9-enoyl, n-C16:1) [cytosol] => ADP [cytosol] + H+ [cytosol] + Phosphate [cytosol] + Phosphatidylglycerol (dihexadec-9-enoyl, n-C16:1) [periplasm]
   Genes: WP_002716206.1 or WP_002717150.1 or WP_002717617.1 or WP_040307749.1

92. Phosphatidylglycerol transport via ABC system (n-C18:0, periplasm) (PG180abcpp)
   ATP [cytosol] + H2O [cytosol] + Phosphatidylglycerol (dioctadecanoyl, n-C18:0) [cytosol] => ADP [cytosol] + H+ [cytosol] + Phosphate [cytosol] + Phosphatidylglycerol (dioctadecanoyl, n-C18:0) [periplasm]
   Genes: WP_002716206.1 or WP_002717150.1 or WP_002717617.1 or WP_040307749.1

93. Phosphatidylglycerol transport via ABC system (n-C18:1, periplasm) (PG181abcpp)
   ATP [cytosol] + H2O [cytosol] + Phosphatidylglycerol (dioctadec-11-enoyl, n-C18:1) [cytosol] => ADP [cytosol] + H+ [cytosol] + Phosphate [cytosol] + Phosphatidylglycerol (dioctadec-11-enoyl, n-C18:1) [periplasm]
   Genes: WP_002716206.1 or WP_002717150.1 or WP_002717617.1 or WP_040307749.1

94. Phosphatidylglycerophosphate transport via ABC system (n-C12:0, periplasm) (PGP120abcpp)
   ATP [cytosol] + H2O [cytosol] + Phosphatidylglycerophosphate (didodecanoyl, n-C12:0) [cytosol] => ADP [cytosol] + H+ [cytosol] + Phosphate [cytosol] + Phosphatidylglycerophosphate (didodecanoyl, n-C12:0) [periplasm]
   Genes: WP_002716206.1 or WP_002717150.1 or WP_002717617.1 or WP_040307749.1

95. Phosphatidylglycerophosphate transport via ABC system (n-C14:0, periplasm) (PGP140abcpp)
   ATP [cytosol] + H2O [cytosol] + Phosphatidylglycerophosphate (ditetradecanoyl, n-C14:0) [cytosol] => ADP [cytosol] + H+ [cytosol] + Phosphate [cytosol] + Phosphatidylglycerophosphate (ditetradecanoyl, n-C14:0) [periplasm]
   Genes: WP_002716206.1 or WP_002717150.1 or WP_002717617.1 or WP_040307749.1

96. Phosphatidylglycerophosphate transport via ABC system (n-C14:1, periplasm) (PGP141abcpp)
   ATP [cytosol] + H2O [cytosol] + Phosphatidylglycerophosphate (ditetradec-7-enoyl, n-C14:1) [cytosol] => ADP [cytosol] + H+ [cytosol] + Phosphate [cytosol] + Phosphatidylglycerophosphate (ditetradec-7-enoyl, n-C14:1) [periplasm]
   Genes: WP_002716206.1 or WP_002717150.1 or WP_002717617.1 or WP_040307749.1

97. Phosphatidylglycerophosphate transport via ABC system (n-C16:0, periplasm) (PGP160abcpp)
   ATP [cytosol] + H2O [cytosol] + Phosphatidylglycerophosphate (dihexadecanoyl, n-C16:0) [cytosol] => ADP [cytosol] + H+ [cytosol] + Phosphate [cytosol] + Phosphatidylglycerophosphate (dihexadecanoyl, n-C16:0) [periplasm]
   Genes: WP_002716206.1 or WP_002717150.1 or WP_002717617.1 or WP_040307749.1

98. Phosphatidylglycerophosphate transport via ABC system (n-C16:1, periplasm) (PGP161abcpp)
   ATP [cytosol] + H2O [cytosol] + Phosphatidylglycerophosphate (dihexadec-9-enoyl, n-C16:1) [cytosol] => ADP [cytosol] + H+ [cytosol] + Phosphate [cytosol] + Phosphatidylglycerophosphate (dihexadec-9-enoyl, n-C16:1) [periplasm]
   Genes: WP_002716206.1 or WP_002717150.1 or WP_002717617.1 or WP_040307749.1

99. Phosphatidylglycerophosphate transport via ABC system (n-C18:0, periplasm) (PGP180abcpp)
   ATP [cytosol] + H2O [cytosol] + Phosphatidylglycerophosphate (dioctadecanoyl, n-C18:0) [cytosol] => ADP [cytosol] + H+ [cytosol] + Phosphate [cytosol] + Phosphatidylglycerophosphate (dioctadecanoyl, n-C18:0) [periplasm]
   Genes: WP_002716206.1 or WP_002717150.1 or WP_002717617.1 or WP_040307749.1

100. Phosphatidylglycerophosphate transport via ABC system (n-C18:1, periplasm) (PGP181abcpp)
   ATP [cytosol] + H2O [cytosol] + Phosphatidylglycerophosphate (dioctadec-11-enoyl, n-C18:1) [cytosol] => ADP [cytosol] + H+ [cytosol] + Phosphate [cytosol] + Phosphatidylglycerophosphate (dioctadec-11-enoyl, n-C18:1) [periplasm]
   Genes: WP_002716206.1 or WP_002717150.1 or WP_002717617.1 or WP_040307749.1

101. Phosphate transport in via three Na+ symporter (periplasm) (PIt7ipp)
   3 Sodium [periplasm] + Phosphate [periplasm] => 3 Sodium [cytosol] + Phosphate [cytosol]
   Genes: WP_002716157.1

102. Inorganic diphosphatase (one proton translocation) (periplasm) (PPA_1pp), EC 3.6.1.1
   H2O [cytosol] + Diphosphate [cytosol] => 2 Phosphate [cytosol] + H+ [periplasm]
   Genes: WP_002715575.1

103. H+/Propionate symporter (periplasm) (PPAt2pp)
   H+ [periplasm] + Propionate (n-C3:0) [periplasm] => H+ [cytosol] + Propionate (n-C3:0) [cytosol]
   Genes: WP_002718113.1

104. Na+/Propionate symporter (periplasm) (PPAt4pp)
   Sodium [periplasm] + Propionate (n-C3:0) [periplasm] => Sodium [cytosol] + Propionate (n-C3:0) [cytosol]
   Genes: WP_002718113.1

105. L-proline transport via ABC system (periplasm) (PROabcpp)
   ATP [cytosol] + H2O [cytosol] + L-Proline [periplasm] => ADP [cytosol] + H+ [cytosol] + Phosphate [cytosol] + L-Proline [cytosol]
   Genes: WP_002715924.1 and WP_002715925.1 and WP_002715926.1 and WP_002715927.1

106. L-proline reversible transport via proton symport (periplasm) (PROt2rpp)
   H+ [periplasm] + L-Proline [periplasm] <=> H+ [cytosol] + L-Proline [cytosol]
   Genes: WP_002715414.1 or WP_002717371.1 or WP_002717730.1

107. Putrescine transport via ABC system (periplasm) (PTRCabcpp), EC 3.6.3.31
   ATP [cytosol] + H2O [cytosol] + Putrescine [periplasm] => ADP [cytosol] + H+ [cytosol] + Phosphate [cytosol] + Putrescine [cytosol]
   Genes: WP_002715820.1 or (WP_002716196.1 and WP_002718728.1 and WP_002718729.1 and WP_002718730.1) or (WP_002717067.1 and WP_002718728.1 and WP_002718729.1 and WP_002718730.1)

108. Pyruvate reversible transport via proton symport (periplasm) (PYRt2rpp)
   H+ [periplasm] + Pyruvate [periplasm] <=> H+ [cytosol] + Pyruvate [cytosol]
   Genes: WP_002718113.1

109. Pyruvate transport via sodium symport (PYRt4pp)
   Sodium [periplasm] + Pyruvate [periplasm] => Sodium [cytosol] + Pyruvate [cytosol]
   Genes: WP_002718113.1

110. Salmochelin S4 transport via ABC system periplasm (SALCHS4abcpp)
   ATP [cytosol] + H2O [cytosol] + Salmochelin-S4 [cytosol] => ADP [cytosol] + H+ [cytosol] + Phosphate [cytosol] + Salmochelin-S4 [periplasm]
   Genes: WP_002715941.1

111. Shikimate transport in via proton symport (periplasm) (SKMt2pp)
   H+ [periplasm] + Shikimate [periplasm] => H+ [cytosol] + Shikimate [cytosol]
   Genes: WP_002716436.1 or WP_002718337.1

112. Sulfite transport via ABC system (periplasm) (SO3abcpp)
   ATP [cytosol] + H2O [cytosol] + Sulfite [periplasm] => ADP [cytosol] + H+ [cytosol] + Phosphate [cytosol] + Sulfite [cytosol]
   Genes: WP_002718397.1 and WP_002718399.1 and WP_002718400.1 and WP_040307988.1

113. Spermidine transport out via proton antiport (periplasm) (SPMDt3pp)
   Spermidine [cytosol] + H+ [periplasm] => H+ [cytosol] + Spermidine [periplasm]
   Genes: WP_002716086.1

114. D Tartrate facilitated transport periplasm (TARTRDtpp)
   D-tartrate [periplasm] <=> D-tartrate [cytosol]

115. Taurine transport via ABC system (periplasm) (TAURabcpp), EC 3.6.3.36
   ATP [cytosol] + H2O [cytosol] + Taurine [periplasm] => ADP [cytosol] + H+ [cytosol] + Phosphate [cytosol] + Taurine [cytosol]
   Genes: (WP_002716744.1 and WP_002718556.1 and WP_002718559.1) or (WP_002717263.1 and WP_002718556.1 and WP_002718559.1) or (WP_002718145.1 and WP_002718556.1 and WP_002718559.1) or (WP_002718145.1 and WP_002718556.1 and WP_002718791.1) or (WP_002718145.1 and WP_002718557.1 and WP_002718559.1)

116. L-threonine transport via ABC system (periplasm) (THRabcpp)
   ATP [cytosol] + H2O [cytosol] + L-Threonine [periplasm] => ADP [cytosol] + H+ [cytosol] + Phosphate [cytosol] + L-Threonine [cytosol]
   Genes: WP_002715251.1 and WP_002715252.1 and WP_002715253.1 and WP_002715254.1 and WP_040308145.1

117. L-tyrosine reversible transport via proton symport (periplasm) (TYRt2rpp)
   H+ [periplasm] + L-Tyrosine [periplasm] <=> H+ [cytosol] + L-Tyrosine [cytosol]
   Genes: WP_002718203.1

118. UHBZ1t LPAREN pp RPAREN (UHBZ1t_pp)
   H+ [periplasm] + 4-Hydroxybenzoate [periplasm] <=> 4-Hydroxybenzoate [cytosol] + H+ [cytosol]

119. Urea transport via facilitate diffusion (periplasm) (UREAtpp)
   Urea [periplasm] <=> Urea [cytosol]
   Genes: WP_002718873.1

120. L-valine transport via ABC system (periplasm) (VALabcpp)
   ATP [cytosol] + H2O [cytosol] + L-Valine [periplasm] => ADP [cytosol] + H+ [cytosol] + Phosphate [cytosol] + L-Valine [cytosol]
   Genes: (WP_002715924.1 and WP_002715925.1 and WP_002715926.1 and WP_002715927.1) or (WP_002715249.1 and WP_002715251.1 and WP_002715252.1 and WP_002715254.1 and WP_002716559.1) or (WP_002715251.1 and WP_002715252.1 and WP_002715253.1 and WP_002715254.1 and WP_040308145.1) or (WP_002716148.1 and WP_002716235.1 and WP_002718607.1 and WP_002718608.1 and WP_002718609.1)

121. Vanillateproton symport transport (VANKpp)
   H+ [periplasm] + Vanillate [periplasm] <=> H+ [cytosol] + Vanillate [cytosol]

122. L-arabinose transport via proton symport (periplasm) (ARBt2rpp)
   L-Arabinose [periplasm] + H+ [periplasm] <=> L-Arabinose [cytosol] + H+ [cytosol]

123. L-arabinose transport via proton antiport (periplasm) (ARBt3ipp)
   L-Arabinose [cytosol] + H+ [periplasm] => H+ [cytosol] + L-Arabinose [periplasm]
   Genes: WP_002716184.1

124. Arsenate reversible transport via symport (periplasm) (ASO4rt2rpp)
   H+ [periplasm] + Arsenate [periplasm] <=> Arsenate [cytosol] + H+ [cytosol]
   Genes: WP_002716230.1

125. Arsenate transporter via sodium antiport (periplasm) (ASO4t4pp)
   Arsenate [cytosol] + Sodium [periplasm] => Sodium [cytosol] + Arsenate [periplasm]
   Genes: WP_002717459.1

126. Citrate transport out via proton antiport (periplasm) (CITt3pp)
   Citrate [cytosol] + H+ [periplasm] => H+ [cytosol] + Citrate [periplasm]

127. CITt kt (CITt_kt)
   Citrate [periplasm] + H+ [periplasm] => Citrate [cytosol] + H+ [cytosol]
   Genes: WP_002715414.1

128. D-carnitine outward transport (H+ antiport) (CRNDt2rpp)
   D-Carnitine [periplasm] + H+ [periplasm] <=> D-Carnitine [cytosol] + H+ [cytosol]
   Genes: WP_002715414.1 or WP_002717371.1 or WP_002717730.1

129. L-carnitine/D-carnitine antiporter (periplasm) (CRNt8pp)
   D-Carnitine [cytosol] + L-Carnitine [periplasm] => L-Carnitine [cytosol] + D-Carnitine [periplasm]

130. Chromate transport via ABC system (periplasm) (CRO4abcpp)
   ATP [cytosol] + H2O [cytosol] + Chromate [periplasm] => ADP [cytosol] + H+ [cytosol] + Phosphate [cytosol] + Chromate [cytosol]
   Genes: WP_002718397.1 and WP_002718399.1 and WP_002718400.1 and WP_040307988.1

131. Chromate transport out via proton antiport (cytoplasm to periplasm) (CRO4t3pp)
   H+ [periplasm] + Chromate [cytosol] => H+ [cytosol] + Chromate [periplasm]
   Genes: WP_002717354.1 and WP_002718959.1

132. L-cysteine uptake via ABC system (periplasm) (CYSabcpp), EC 3.6.3.21
   ATP [cytosol] + H2O [cytosol] + L-Cysteine [periplasm] => ADP [cytosol] + L-Cysteine [cytosol] + H+ [cytosol] + Phosphate [cytosol]

133. L-cysteine export via facilitated transport (CYStpp)
   L-Cysteine [cytosol] => L-Cysteine [periplasm]
   Genes: WP_002716069.1

134. D-arabinose transport via proton symport (periplasm) (DARBt2rpp)
   H+ [periplasm] + D Arabinose [periplasm] => H+ [cytosol] + D Arabinose [cytosol]

135. D-arabinose transport via proton antiport (periplasm) (DARBt3ipp)
   H+ [periplasm] + D Arabinose [cytosol] => H+ [cytosol] + D Arabinose [periplasm]
   Genes: WP_002716184.1 or WP_002717909.1

136. Indole transport via proton symport, irreversible (periplasm) (INDOLEt2pp)
   H+ [cytosol] + Indole [cytosol] => H+ [periplasm] + Indole [periplasm]
   Genes: WP_002715816.1 or WP_002718877.1 or (WP_002715816.1 and WP_002715817.1) or (WP_002715816.1 and WP_002715817.1 and WP_002715912.1)

137. Indole transport via proton symport, reversible (periplasm) (INDOLEt2rpp)
   H+ [periplasm] + Indole [periplasm] <=> H+ [cytosol] + Indole [cytosol]

138. Lactose transport via proton aniport (periplasm) (LCTSt3ipp)
   Lactose [cytosol] + H+ [periplasm] => H+ [cytosol] + Lactose [periplasm]
   Genes: WP_002716184.1

139. Lactose transport via proton symport (periplasm) (LCTStpp)
   H+ [periplasm] + Lactose [periplasm] <=> H+ [cytosol] + Lactose [cytosol]

140. Melibiose transport in via symport (periplasm) (MELIBt2pp)
   H+ [periplasm] + Melibiose [periplasm] => H+ [cytosol] + Melibiose [cytosol]

141. Melibiose transport in via antiport (periplasm) (MELIBt3ipp)
   Melibiose [cytosol] + H+ [periplasm] => H+ [cytosol] + Melibiose [periplasm]
   Genes: WP_002716184.1

142. Succinate transport via proton symport (2 H) (periplasm) (SUCCt2_2pp)
   2 H+ [periplasm] + Succinate [periplasm] => 2 H+ [cytosol] + Succinate [cytosol]
   Genes: WP_002716073.1

143. Succinate transport out via proton antiport (periplasm) (SUCCt3pp)
   Succinate [cytosol] + H+ [periplasm] => H+ [cytosol] + Succinate [periplasm]